A KEGG organism pathway
Organism: Sulfolobus sp. E11-6 (Prokaryotes > Archaea > Thermoproteota > Sulfolobus)
Projected from a reference pathway through KEGG orthologs, so not all of it need apply to this organism.

[Reactions]
- (2E)-5-Methylhexa-2,4-dienoyl-CoA => 3-Hydroxy-5-methylhex-4-enoyl-CoA. (2E)-5-Methylhexa-2,4-dienoyl-CoA + H2O <=> 3-Hydroxy-5-methylhex-4-enoyl-CoA (R08093, EC 4.2.1.17). Catalysed by enoyl-CoA hydratase: GFS33_06140.
- cis-2-Methyl-5-isopropylhexa-2,5-dienoyl-CoA => 3-Hydroxy-2,6-dimethyl-5-methylene-heptanoyl-CoA. cis-2-Methyl-5-isopropylhexa-2,5-dienoyl-CoA + H2O <=> 3-Hydroxy-2,6-dimethyl-5-methylene-heptanoyl-CoA (R06411, EC 4.2.1.17). Catalysed by enoyl-CoA hydratase: GFS33_06140.
- trans-2-Methyl-5-isopropylhexa-2,5-dienoyl-CoA => 3-Hydroxy-2,6-dimethyl-5-methylene-heptanoyl-CoA. trans-2-Methyl-5-isopropylhexa-2,5-dienoyl-CoA + H2O <=> 3-Hydroxy-2,6-dimethyl-5-methylene-heptanoyl-CoA (R06412, EC 4.2.1.17). Catalysed by enoyl-CoA hydratase: GFS33_06140.

Name of this pathway: Pinene, camphor and geraniol degradation - Sulfolobus sp. E11-6
KEGG pathway sulo00907
Class: Metabolism > Metabolism of terpenoids and polyketides
